Organism: Helicobacter cetorum MIT 99-5656. Proteins placed by automatic annotation (unreviewed entries).

Sub-pathway: lipid IV(A) from (3R)-3-hydroxytetradecanoyl-[acyl-carrier-protein] and UDP-N-acetyl-alpha-D-glucosamine
Step 1 of 6: acyl-[acyl-carrier-protein]--UDP-N-acetylglucosamine O-acyltransferase (EC 2.3.1.129). Genes: lpxA (HCD_04820, I0ESP9)
  a (3R)-hydroxyacyl-[ACP] + UDP-N-acetyl-alpha-D-glucosamine = a UDP-3-O-[(3R)-3-hydroxyacyl]-N-acetyl-alpha-D-glucosamine + holo-[ACP] [RHEA:67812]
Step 2 of 6: UDP-3-O-acyl-N-acetylglucosamine deacetylase (EC 3.5.1.108). Genes: lpxC (HCD_08150, I0EUJ5)
  a UDP-3-O-[(3R)-3-hydroxyacyl]-N-acetyl-alpha-D-glucosamine + H2O = a UDP-3-O-[(3R)-3-hydroxyacyl]-alpha-D-glucosamine + acetate [RHEA:67816]
Step 6 of 6: tetraacyldisaccharide 4'-kinase (EC 2.7.1.130). Genes: lpxK (HCD_02145, I0ER84)
  a lipid A disaccharide + ATP = a lipid IVA + ADP + H(+) [RHEA:67840]

Pathway: lipid IV(A) biosynthesis (glycolipid biosynthesis) in Helicobacter cetorum MIT 99-5656.
